Arginine biosynthesis - Arachis hypogaea (peanut)
KEGG pathway ahf00220
Organism: Arachis hypogaea (peanut) (Eukaryotes > Plants > Eudicots > Pea family)
Derived from the reference map by orthology, which does not show that the pathway is active here.
Class: Metabolism > Amino acid metabolism

Ornithine biosynthesis, glutamate => ornithine (module M00028, complete in this genome)
Step 1: L-Glutamate => N-Acetyl-L-glutamate. Acetyl-CoA + L-Glutamate <=> CoA + N-Acetyl-L-glutamate (R00259, EC 2.3.1.1). Catalysed by glutamate N-acetyltransferase / amino-acid N-acetyltransferase: 112722484, 112727222, 112742028; amino-acid N-acetyltransferase: 112748268, 112800474.
Step 2: N-Acetyl-L-glutamate => N-Acetyl-L-glutamate 5-phosphate. ATP + N-Acetyl-L-glutamate <=> ADP + N-Acetyl-L-glutamate 5-phosphate (R02649, EC 2.7.2.8). Catalysed by acetylglutamate kinase: 112707800, 112770920.
Step 3: N-Acetyl-L-glutamate 5-phosphate => N-Acetyl-L-glutamate 5-semialdehyde. N-Acetyl-L-glutamate 5-semialdehyde + Orthophosphate + NADP+ <=> N-Acetyl-L-glutamate 5-phosphate + NADPH + H+ (R03443, EC 1.2.1.38). Catalysed by N-acetyl-gamma-glutamyl-phosphate reductase: 112715518, 112783197.
Step 4: N-Acetyl-L-glutamate 5-semialdehyde => N-Acetylornithine. N-Acetylornithine + 2-Oxoglutarate <=> N-Acetyl-L-glutamate 5-semialdehyde + L-Glutamate (R02283, EC 2.6.1.11). Catalysed by acetylornithine aminotransferase: 112710201, 112775433.
Step 5: N-Acetylornithine => L-Ornithine. N-Acetylornithine + H2O <=> Acetate + L-Ornithine (R00669, EC 3.5.1.14, 3.5.1.16). Catalysed by acetylornithine deacetylase: 112748065, 112800436; aminoacylase: 112715589, 112743741, 112797111. Alternatively: N-Acetylornithine + L-Glutamate <=> L-Ornithine + N-Acetyl-L-glutamate (R02282, EC 2.3.1.35). Catalysed by glutamate N-acetyltransferase / amino-acid N-acetyltransferase: 112722484, 112727222, 112742028.

Arginine biosynthesis, ornithine => arginine (module M00844, complete in this genome)
Step 1: Carbamoyl phosphate + L-Ornithine => L-Citrulline. Carbamoyl phosphate + L-Ornithine <=> Orthophosphate + L-Citrulline (R01398, EC 2.1.3.3). Catalysed by ornithine carbamoyltransferase: 112697990, 140179772.
Step 2: L-Citrulline + L-Aspartate => N-(L-Arginino)succinate. ATP + L-Citrulline + L-Aspartate <=> AMP + Diphosphate + N-(L-Arginino)succinate (R01954, EC 6.3.4.5). Catalysed by argininosuccinate synthase: 112743743, 112797112.
Step 3: N-(L-Arginino)succinate => L-Arginine + Fumarate. N-(L-Arginino)succinate <=> Fumarate + L-Arginine (R01086, EC 4.3.2.1). Catalysed by argininosuccinate lyase: 112706248, 112726727, 112764810.

Ornithine-ammonia cycle (module M00978, partly present)
Step 1: Ammonia => L-Glutamine. ATP + L-Glutamate + Ammonia <=> ADP + Orthophosphate + L-Glutamine (R00253, EC 6.3.1.2). Catalysed by glutamine synthetase: 112705234, 112722997, 112733725, 112741136, 112750899, 112791650, 112795826, 112802373.
Step 2: L-Glutamine => Carbamoyl phosphate. 2 ATP + L-Glutamine + HCO3- + H2O <=> 2 ADP + Orthophosphate + L-Glutamate + Carbamoyl phosphate (R00575, EC 6.3.5.5). Catalysed by carbamoyl-phosphate synthase large subunit: 112706766, 112736477, 112764821, 112770641, 112785784; carbamoyl-phosphate synthase small subunit: 112715286, 112715875, 112782840, 112785164.
Step 3: Carbamoyl phosphate => L-Citrulline. Reaction R01398 (112697990, 140179772), as in step 1 of module M00844.
Step 4: L-Citrulline => N-(L-Arginino)succinate. Reaction R01954 (112743743, 112797112), as in step 2 of module M00844.
Step 5: N-(L-Arginino)succinate => L-Arginine. Reaction R01086 (112706248, 112726727, 112764810), as in step 3 of module M00844.
Step 6: L-Arginine => CO2 + Ammonia. Reaction R13308. No gene is listed for this step.

Further reactions
- N-Acetyl-L-citrulline => L-Citrulline. N-Acetyl-L-citrulline + H2O <=> Acetate + L-Citrulline (R09107, EC 3.5.1.16). Catalysed by acetylornithine deacetylase: 112748065, 112800436.
- L-Arginine => L-Ornithine + Urea. L-Arginine + H2O <=> L-Ornithine + Urea (R00551, EC 3.5.3.1). Catalysed by arginase: 112728239, 112728240, 112752597.
- L-Glutamate <=> Ammonia. L-Glutamate + NAD+ + H2O <=> 2-Oxoglutarate + Ammonia + NADH + H+ (R00243, EC 1.4.1.3). Catalysed by glutamate dehydrogenase (NAD(P)+): 112696998, 112716863, 112720745, 112754873, 112784327, 112801963.
- L-Glutamate <=> Ammonia. L-Glutamate + NADP+ + H2O <=> 2-Oxoglutarate + Ammonia + NADPH + H+ (R00248, EC 1.4.1.3, 1.4.1.4). Catalysed by glutamate dehydrogenase (NAD(P)+): 112696998, 112716863, 112720745, 112754873, 112784327, 112801963; glutamate dehydrogenase (NADP+): 112703071, 112710042, 112772586, 112775989.
- L-Glutamine => Ammonia. L-Glutamine + H2O <=> L-Glutamate + Ammonia (R00256, EC 6.3.5.5). Catalysed by carbamoyl-phosphate synthase large subunit: 112706766, 112736477, 112764821, 112770641, 112785784; carbamoyl-phosphate synthase small subunit: 112715286, 112715875, 112782840, 112785164.
- Urea => Ammonia + HCO3-. Urea + 2 H2O <=> HCO3- + 2 Ammonia (R13420, EC 3.5.1.5). Catalysed by urease: 112715039, 112783261.
- 2-Oxoglutarate => L-Glutamate. L-Alanine + 2-Oxoglutarate <=> Pyruvate + L-Glutamate (R00258, EC 2.6.1.2). Catalysed by alanine transaminase: 112726668, 112735221; glutamate--glyoxylate aminotransferase: 112749967, 112801167.
- 2-Oxoglutarate => L-Glutamate. L-Aspartate + 2-Oxoglutarate <=> Oxaloacetate + L-Glutamate (R00355, EC 2.6.1.1). Catalysed by aspartate aminotransferase, chloroplastic: 112697536, 112755759; aspartate aminotransferase, cytoplasmic: 112716157, 112783205; aspartate aminotransferase, mitochondrial: 112737780, 112789911, 112789912.

Modules complete in this genome
- Ornithine biosynthesis, glutamate => ornithine (M00028)
- Arginine biosynthesis, ornithine => arginine (M00844)
